Organism: Natronincola ferrireducens. Proteins placed by automatic annotation (unreviewed entries).

Sub-pathway: L-homoserine from L-aspartate
Step 1 of 3: aspartate kinase (EC 2.7.2.4). Genes: SAMN05660472_00384 (A0A1G8Y030), SAMN05660472_00833 (A0A1G8ZER0), SAMN05660472_01011 (A0A1G9A1B1)
  L-aspartate + ATP = 4-phospho-L-aspartate + ADP [RHEA:23776]
Step 2 of 3: aspartate-semialdehyde dehydrogenase (EC 1.2.1.11). Genes: asd (SAMN05660472_01007, A0A1G9A032)
  L-aspartate 4-semialdehyde + phosphate + NADP(+) = 4-phospho-L-aspartate + NADPH + H(+) [RHEA:24284]
Step 3 of 3: homoserine dehydrogenase (EC 1.1.1.3). Genes: SAMN05660472_02114 (A0A1G9F870)
  L-homoserine + NADP(+) = L-aspartate 4-semialdehyde + NADPH + H(+) [RHEA:15761]

Sub-pathway: L-methionine from L-homocysteine (MetH route)
Step 1 of 1: methionine synthase (EC 2.1.1.13). Genes: SAMN05660472_00610 (A0A1G8YQX4)
  (6S)-5-methyl-5,6,7,8-tetrahydrofolate + L-homocysteine = (6S)-5,6,7,8-tetrahydrofolate + L-methionine [RHEA:11172]

Sub-pathway: O-acetyl-L-homoserine from L-homoserine
Step 1 of 1: homoserine O-acetyltransferase (EC 2.3.1.31). Genes: metAA (SAMN05660472_02081, A0A1G9F4D2)
  L-homoserine + acetyl-CoA = O-acetyl-L-homoserine + CoA [RHEA:13701]

Pathway: L-methionine biosynthesis via de novo pathway (amino-acid biosynthesis) in Natronincola ferrireducens.
